Pathway: Phosphotransferase system (PTS) - Dyella kyungheensis
KEGG pathway dky02060
Organism: Dyella kyungheensis (Prokaryotes > Bacteria > other Gammaproteobacteria > Dyella)
Projected from a reference pathway through KEGG orthologs, so not all of it need apply to this organism.
Only part of this genome's gene assignments is listed here.
Class: Environmental Information Processing > Membrane transport

Genes
ptsP (ACN9MB_17580): phosphoenolpyruvate-protein phosphotransferase (PTS system enzyme I) [K08483; EC 2.7.3.9]
